Organism: Azospirillum oryzae. Proteins placed by automatic annotation (unreviewed entries).

Sub-pathway: 5-aminolevulinate from L-glutamyl-tRNA(Glu)
Step 1 of 2: glutamyl-tRNA reductase (EC 1.2.1.70). Genes: hemA (HUE56_10945, A0A6N1AIV2)
  (S)-4-amino-5-oxopentanoate + tRNA(Glu) + NADP(+) = L-glutamyl-tRNA(Glu) + NADPH + H(+) [RHEA:12344]

Sub-pathway: 5-aminolevulinate from glycine
Step 1 of 1: 5-aminolevulinate synthase (EC 2.3.1.37). Genes: hemA (HUE56_22185, A0A6N1AN79)
  succinyl-CoA + glycine + H(+) = 5-aminolevulinate + CO2 + CoA [RHEA:12921]

Sub-pathway: coproporphyrinogen-III from 5-aminolevulinate
Step 1 of 4: porphobilinogen synthase (EC 4.2.1.24). Genes: hemB (HUE56_17535, A0A6N1AW90)
  2 5-aminolevulinate = porphobilinogen + 2 H2O + H(+) [RHEA:24064]
Step 2 of 4: hydroxymethylbilane synthase (EC 2.5.1.61). Genes: hemC (HUE56_21780, A0A6N1AUM3)
  4 porphobilinogen + H2O = hydroxymethylbilane + 4 NH4(+) [RHEA:13185]
Step 4 of 4: uroporphyrinogen decarboxylase (EC 4.1.1.37). Genes: hemE (HUE56_10410, A0A6N1APB6)
  uroporphyrinogen III + 4 H(+) = coproporphyrinogen III + 4 CO2 [RHEA:19865]

Sub-pathway: protoporphyrinogen-IX from coproporphyrinogen-III (AdoMet route)
Step 1 of 1: coproporphyrinogen dehydrogenase (EC 1.3.98.3). Genes: hemN (HUE56_11495, A0A6N1AIK8)
  coproporphyrinogen III + 2 S-adenosyl-L-methionine = protoporphyrinogen IX + 2 5'-deoxyadenosine + 2 L-methionine + 2 CO2 [RHEA:15425]

Sub-pathway: protoporphyrinogen-IX from coproporphyrinogen-III (O2 route)
Step 1 of 1: coproporphyrinogen oxidase (EC 1.3.3.3). Genes: hemF (HUE56_01860, A0A6N1AFW2)
  coproporphyrinogen III + O2 + 2 H(+) = protoporphyrinogen IX + 2 CO2 + 2 H2O [RHEA:18257]

Sub-pathway: protoporphyrin-IX from protoporphyrinogen-IX
Step 1 of 1. Genes: hemJ (HUE56_10420, A0A6N1ANR1), HUE56_25400 (A0A6N1APW2)
  protoporphyrinogen IX + 3 A = protoporphyrin IX + 3 AH2 [RHEA:62000]

Pathway: protoporphyrin-IX biosynthesis (porphyrin-containing compound metabolism) in Azospirillum oryzae.
